L-valine biosynthesis in Mycolicibacterium doricum

Class: Amino-acid biosynthesis. Proteins placed by automatic annotation (unreviewed entries).

Sub-pathway: L-valine from pyruvate
Step 1 of 4: acetolactate synthase (EC 2.2.1.6). Genes: AWC01_05875 (A0A1X1TFV4), AWC01_05880 (A0A1X1TFV9)
  2 pyruvate + H(+) = (2S)-2-acetolactate + CO2 [RHEA:25249]
Step 2 of 4: ketol-acid reductoisomerase (NADP(+)) (EC 1.1.1.86); ketol-acid reductoisomerase [NAD(P)(+)] (EC 1.1.1.383). Genes: ilvC (AWC01_05870, A0A1X1TFW0)
  (2R)-2,3-dihydroxy-3-methylbutanoate + NADP(+) = (2S)-2-acetolactate + NADPH + H(+) [RHEA:22068]
  (2R,3R)-2,3-dihydroxy-3-methylpentanoate + NADP(+) = (S)-2-ethyl-2-hydroxy-3-oxobutanoate + NADPH + H(+) [RHEA:13493]
Step 3 of 4: dihydroxy-acid dehydratase (EC 4.2.1.9). Genes: ilvD (AWC01_17570, A0A1X1SXN4)
  (2R,3R)-2,3-dihydroxy-3-methylpentanoate = (S)-3-methyl-2-oxopentanoate + H2O [RHEA:27694]
  (2R)-2,3-dihydroxy-3-methylbutanoate = 3-methyl-2-oxobutanoate + H2O [RHEA:24809]
Step 4 of 4: branched-chain-amino-acid transaminase (EC 2.6.1.42). Genes: AWC01_12030 (A0A1X1T6R8)
  L-leucine + 2-oxoglutarate = 4-methyl-2-oxopentanoate + L-glutamate [RHEA:18321]
  L-isoleucine + 2-oxoglutarate = (S)-3-methyl-2-oxopentanoate + L-glutamate [RHEA:24801]
  L-valine + 2-oxoglutarate = 3-methyl-2-oxobutanoate + L-glutamate [RHEA:24813]
